Organism: Triticum turgidum
Source: MapMan bin assignment (PLAZA 5.0)

Genes assigned to this bin (2):
- TRITD4Av1G178850
- TRITD4Bv1G025310

MapMan bin: Chromatin organisation > post-translational histone modification > histone lysine methylation > COMPASS histone trimethylation complex > auxiliary component S2Lb
Identifier: 12.3.3.1.4
Parent bin: Chromatin organisation > post-translational histone modification > histone lysine methylation > COMPASS histone trimethylation complex
